Lipopolysaccharide biosynthesis in Paraburkholderia fungorum
Subsystem of Paraburkholderia_fungorum_MAG_07__testmultiplegenomes_RAST_fbamodel_SEED_model (TheMEMOLab/SalmonMicrobialGenomeAtlas_SMGA), a genome-scale metabolic model of Paraburkholderia fungorum. It holds 19 reactions and 25 genes.
The model file names no subsystems; reactions are grouped by the subsystem or pathway that their identifiers have in BiGG, VMH, KEGG or MetaCyc, so a group may be only a fragment of its pathway.

reaction | equation | compartment | EC | gene rule | PMID
phosphoenolpyruvate D arabinose 5 phosphate C 1 carboxyvinyltransferase phosphate hydrolysing 2 carboxy 2 oxoethyl forming | H2O + Phosphoenolpyruvate + D-Arabinose5-phosphate => Phosphate + 3-Deoxy-D-manno-octulosonate8-phosphate | cytosol_0 | 2.5.1.55, 4.1.2.16 | Paraburkholderia_fungorum_MAG_07__testmultiplegenomes.RAST.CDS.4569 or Paraburkholderia_fungorum_MAG_07__testmultiplegenomes.RAST.CDS.7858 | -
3-Deoxy-D-manno-octulosonate-8-phosphate 8-phosphohydrolase | H2O + 3-Deoxy-D-manno-octulosonate8-phosphate => Phosphate + KDO | cytosol_0 | 3.1.3.45 | Paraburkholderia_fungorum_MAG_07__testmultiplegenomes.RAST.CDS.5743 | -
CTP:3-deoxy-D-manno-octulosonate cytidylyltransferase | CTP + KDO => PPi + H+ + CMP-KDO | cytosol_0 | 2.7.7.38 | Paraburkholderia_fungorum_MAG_07__testmultiplegenomes.RAST.CDS.6991 | -
CMP 3 deoxy D manno oct 2 ulosonate KDO lipid IVA 3 deoxy D manno oct 2 ulosonate transferase | CMP-KDO + KDO-lipid IV(A) <=> CMP + H+ + kdo2-lipid iva | cytosol_0 | 2.4.99.13 | Paraburkholderia_fungorum_MAG_07__testmultiplegenomes.RAST.CDS.7509 | -
Endotoxin Synthesis (lauroyl transferase) | kdo2-lipid iva + Dodecanoyl-ACP => Lauroyl-KDO2-lipid IV(A) + ACP | cytosol_0 | 2.3.1.-, 2.3.1.241 | Paraburkholderia_fungorum_MAG_07__testmultiplegenomes.RAST.CDS.1881 or Paraburkholderia_fungorum_MAG_07__testmultiplegenomes.RAST.CDS.8435 | -
Endotoxin Synthesis (myristoyl transferase) | Myristoyl-ACP + Lauroyl-KDO2-lipid IV(A) => ACP + kdo2-lipid a | cytosol_0 | 2.3.1.- | unknown gene | -
CMP 3 deoxy D manno oct 2 ulosonate lipid IVA 3 deoxy D manno oct 2 ulosonate transferase | CMP-KDO + Lipid IV(A) <=> CMP + H+ + KDO-lipid IV(A) | cytosol_0 | 2.4.99.12 | Paraburkholderia_fungorum_MAG_07__testmultiplegenomes.RAST.CDS.7509 | -
3 Hydroxytetradecanoly acyl carrier protein UDP N acetyl glucosamine 3 O 3 hydroxytetradecanoyltransferase | UDP-N-acetylglucosamine + H+ + HMA => UDP-3-O-(beta-hydroxymyristoyl)-N-acetylglucosamine + ACP | cytosol_0 | 2.3.1.129 | (Paraburkholderia_fungorum_MAG_07__testmultiplegenomes.RAST.CDS.2160 or Paraburkholderia_fungorum_MAG_07__testmultiplegenomes.RAST.CDS.3476) or (Paraburkholderia_fungorum_MAG_07__testmultiplegenomes.RAST.CDS.6706 or Paraburkholderia_fungorum_MAG_07__testmultiplegenomes.RAST.CDS.1481 or Paraburkholderia_fungorum_MAG_07__testmultiplegenomes.RAST.CDS.4112 or Paraburkholderia_fungorum_MAG_07__testmultiplegenomes.RAST.CDS.9249 or Paraburkholderia_fungorum_MAG_07__testmultiplegenomes.RAST.CDS.4715 or Paraburkholderia_fungorum_MAG_07__testmultiplegenomes.RAST.CDS.9248) | -
UDP 3 O 3R 3 hydroxymyristoyl N acetylglucosamine amidohydrolase | H2O + UDP-3-O-(beta-hydroxymyristoyl)-N-acetylglucosamine <=> Acetate + UDP-3-O-(beta-hydroxymyristoyl)-D-glucosamine | cytosol_0 | 3.5.1.108 | Paraburkholderia_fungorum_MAG_07__testmultiplegenomes.RAST.CDS.6230 | -
3R 3 hydroxymyristoyl acyl carrier protein UDP 3 O 3R 3 hydroxymyristoyl alpha D glucosamine N acetyltransferase | UDP-3-O-(beta-hydroxymyristoyl)-D-glucosamine + HMA => UDP-2,3-bis(3-hydroxytetradecanoyl)glucosamine + ACP | cytosol_0 | 2.3.1.191 | Paraburkholderia_fungorum_MAG_07__testmultiplegenomes.RAST.CDS.2162 | -
UDP 2 3 bis3 hydroxytetradecanoylglucosamine 2 3 bis 3 hydroxytetradecanoyl alpha D glucosaminyl 1 phosphate 2 3 bis3 hydroxytetradecanoyl glucosaminyltransferase | UDP-2,3-bis(3-hydroxytetradecanoyl)glucosamine + Lipid X <=> UDP + Lipid A disaccharide | cytosol_0 | 2.4.1.182 | Paraburkholderia_fungorum_MAG_07__testmultiplegenomes.RAST.CDS.2159 | -
ATP 2 3 2 3 tetrakis3 hydroxytetradecanoyl D glucosaminyl beta D 1 6 glucosaminyl alpha phosphate 4 O phosphotransferase | ATP + Lipid A disaccharide => ADP + H+ + Lipid IV(A) | cytosol_0 | 2.7.1.130 | Paraburkholderia_fungorum_MAG_07__testmultiplegenomes.RAST.CDS.6993 | -
UDP 2 3 bis3R 3 hydroxymyristoyl alpha D glucosamine 2 3 bis3R 3 hydroxymyristoyl beta D glucosaminyl 1 phosphate phosphohydrolase | H2O + UDP-2,3-bis(3-hydroxytetradecanoyl)glucosamine => 2 H+ + UMP + Lipid X | cytosol_0 | 3.6.1.54 | Paraburkholderia_fungorum_MAG_07__testmultiplegenomes.RAST.CDS.4691 | -
ATP:D-glycero-alpha-D-manno-heptose 7-phosphate 1-phosphotransferase | ATP + (5R)-5-[(1R)-1-hydroxy-2-(phosphonatooxy)ethyl]-alpha-D-lyxopyranose => ADP + H+ + (5R)-5-[(1R)-1-hydroxy-2-(phosphonatooxy)ethyl]-1-O-phosphonato-alpha-D-lyxopyranose | cytosol_0 | 2.7.1.168 | Paraburkholderia_fungorum_MAG_07__testmultiplegenomes.RAST.CDS.7539 | -
D glycero beta D manno heptose 7 phosphate aldose ketose isomerase | Sedoheptulose7-phosphate => D-Glycero-D-manno-heptose7-phosphate | cytosol_0 | 5.3.1.28 | unknown gene | -
ATP D glycero beta D manno heptose 7 phosphate 1 phosphotransferase | ATP + D-Glycero-D-manno-heptose7-phosphate => ADP + H+ + D-Glycero-D-manno-heptose1-7-bisphosphate | cytosol_0 | 2.7.1.167 | (Paraburkholderia_fungorum_MAG_07__testmultiplegenomes.RAST.CDS.5858 or Paraburkholderia_fungorum_MAG_07__testmultiplegenomes.RAST.CDS.9312) or (Paraburkholderia_fungorum_MAG_07__testmultiplegenomes.RAST.CDS.9312 or Paraburkholderia_fungorum_MAG_07__testmultiplegenomes.RAST.CDS.5858) | -
D glycero beta D manno heptose 1 7 bisphosphate 7 phosphohydrolase | H2O + D-Glycero-D-manno-heptose1-7-bisphosphate => Phosphate + D-Glycero-D-manno-heptose1-phosphate | cytosol_0 | 3.1.3.82 | Paraburkholderia_fungorum_MAG_07__testmultiplegenomes.RAST.CDS.7540 | -
ATP D glycero beta D manno heptose 1 phosphate adenylyltransferase | ATP + D-Glycero-D-manno-heptose1-phosphate => PPi + ADP-D-glycero-D-manno-heptose | cytosol_0 | 2.7.7.70 | (Paraburkholderia_fungorum_MAG_07__testmultiplegenomes.RAST.CDS.5858 or Paraburkholderia_fungorum_MAG_07__testmultiplegenomes.RAST.CDS.9312) or (Paraburkholderia_fungorum_MAG_07__testmultiplegenomes.RAST.CDS.9312 or Paraburkholderia_fungorum_MAG_07__testmultiplegenomes.RAST.CDS.5858) | -
ADP-D-glycero-D-manno-heptose 6-epimerase | ADP-D-glycero-D-manno-heptose <=> ADP-L-glycero-D-manno-heptose | cytosol_0 | 5.1.3.20 | Paraburkholderia_fungorum_MAG_07__testmultiplegenomes.RAST.CDS.9313 | -

Genes: Paraburkholderia_fungorum_MAG_07__testmultiplegenomes.RAST.CDS.6993, Paraburkholderia_fungorum_MAG_07__testmultiplegenomes.RAST.CDS.4569, Paraburkholderia_fungorum_MAG_07__testmultiplegenomes.RAST.CDS.7858, Paraburkholderia_fungorum_MAG_07__testmultiplegenomes.RAST.CDS.5858, Paraburkholderia_fungorum_MAG_07__testmultiplegenomes.RAST.CDS.9312, Paraburkholderia_fungorum_MAG_07__testmultiplegenomes.RAST.CDS.5743, Paraburkholderia_fungorum_MAG_07__testmultiplegenomes.RAST.CDS.7540, Paraburkholderia_fungorum_MAG_07__testmultiplegenomes.RAST.CDS.2159, Paraburkholderia_fungorum_MAG_07__testmultiplegenomes.RAST.CDS.2162, Paraburkholderia_fungorum_MAG_07__testmultiplegenomes.RAST.CDS.6230, Paraburkholderia_fungorum_MAG_07__testmultiplegenomes.RAST.CDS.6991, Paraburkholderia_fungorum_MAG_07__testmultiplegenomes.RAST.CDS.1881, Paraburkholderia_fungorum_MAG_07__testmultiplegenomes.RAST.CDS.8435, Paraburkholderia_fungorum_MAG_07__testmultiplegenomes.RAST.CDS.7509, Paraburkholderia_fungorum_MAG_07__testmultiplegenomes.RAST.CDS.2160, Paraburkholderia_fungorum_MAG_07__testmultiplegenomes.RAST.CDS.3476, Paraburkholderia_fungorum_MAG_07__testmultiplegenomes.RAST.CDS.6706, Paraburkholderia_fungorum_MAG_07__testmultiplegenomes.RAST.CDS.1481, Paraburkholderia_fungorum_MAG_07__testmultiplegenomes.RAST.CDS.4112, Paraburkholderia_fungorum_MAG_07__testmultiplegenomes.RAST.CDS.9249, Paraburkholderia_fungorum_MAG_07__testmultiplegenomes.RAST.CDS.4715, Paraburkholderia_fungorum_MAG_07__testmultiplegenomes.RAST.CDS.9248, Paraburkholderia_fungorum_MAG_07__testmultiplegenomes.RAST.CDS.4691, Paraburkholderia_fungorum_MAG_07__testmultiplegenomes.RAST.CDS.9313, Paraburkholderia_fungorum_MAG_07__testmultiplegenomes.RAST.CDS.7539